# O-Antigen nucleotide sugar biosynthesis - Salinimonas marina
KEGG pathway smaa00541
Organism: Salinimonas marina (Prokaryotes > Bacteria > other Gammaproteobacteria > Salinimonas)
The steps and any description are KEGG's general ones. This genome's genes are matched to them by orthology.
Only part of this genome's gene assignments is listed here.
Class: Metabolism > Glycan biosynthesis and metabolism

## CMP-KDO biosynthesis, ribulose-5P => CMP-KDO (module M00063, complete in this genome)
1) D-Ribulose 5-phosphate <=> D-Arabinose 5-phosphate. D-Arabinose 5-phosphate <=> D-Ribulose 5-phosphate (R01530, EC 5.3.1.13). Catalysed by arabinose-5-phosphate isomerase: IT774_13720.
2) D-Arabinose 5-phosphate => 3-Deoxy-D-manno-octulosonate 8-phosphate. 3-Deoxy-D-manno-octulosonate 8-phosphate + Orthophosphate <=> Phosphoenolpyruvate + D-Arabinose 5-phosphate + H2O (R03254, EC 2.5.1.55). Catalysed by 2-dehydro-3-deoxyphosphooctonate aldolase (KDO 8-P synthase): kdsA (IT774_10460).
3) 3-Deoxy-D-manno-octulosonate 8-phosphate => 3-Deoxy-D-manno-octulosonate. 3-Deoxy-D-manno-octulosonate 8-phosphate + H2O <=> 3-Deoxy-D-manno-octulosonate + Orthophosphate (R03350, EC 3.1.3.45). Catalysed by 3-deoxy-D-manno-octulosonate 8-phosphate phosphatase (KDO 8-P phosphatase): kdsC (IT774_13725).
4) 3-Deoxy-D-manno-octulosonate => CMP-3-deoxy-D-manno-octulosonate. CTP + 3-Deoxy-D-manno-octulosonate <=> Diphosphate + CMP-3-deoxy-D-manno-octulosonate (R03351, EC 2.7.7.38). Catalysed by 3-deoxy-manno-octulosonate cytidylyltransferase (CMP-KDO synthetase): kdsB (IT774_08720).

## dTDP-L-Rha biosynthesis, Glc-1P => dTDP-L-Rha (module M00793, complete in this genome)
1) D-Glucose 1-phosphate => dTDP-glucose. dTTP + D-Glucose 1-phosphate <=> Diphosphate + dTDP-glucose (R02328, EC 2.7.7.24). Catalysed by glucose-1-phosphate thymidylyltransferase: rfbA (IT774_01870).
2) dTDP-glucose => dTDP-4-oxo-6-deoxy-D-glucose. dTDP-glucose <=> dTDP-4-oxo-6-deoxy-D-glucose + H2O (R06513, EC 4.2.1.46). Catalysed by dTDP-glucose 4,6-dehydratase: rfbB (IT774_01885).
3) dTDP-4-oxo-6-deoxy-D-glucose <=> dTDP-4-dehydro-beta-L-rhamnose (R06514, EC 5.1.3.13). Catalysed by dTDP-4-dehydrorhamnose 3,5-epimerase: rfbC (IT774_01875).
4) dTDP-4-dehydro-beta-L-rhamnose => dTDP-L-rhamnose. dTDP-L-rhamnose + NADP+ <=> dTDP-4-dehydro-beta-L-rhamnose + NADPH + H+ (R02777, EC 1.1.1.133). Catalysed by dTDP-4-dehydrorhamnose reductase: rfbD (IT774_01880).

## GDP-L-Fuc biosynthesis, GDP-Man => GDP-L-Fuc (module M01016, complete in this genome)
1) GDP-mannose => GDP-4-dehydro-6-deoxy-D-mannose. GDP-mannose <=> GDP-4-dehydro-6-deoxy-D-mannose + H2O (R00888, EC 4.2.1.47). Catalysed by GDPmannose 4,6-dehydratase: gmd (IT774_01840).
2) GDP-4-dehydro-6-deoxy-D-mannose => GDP-L-fucose. GDP-L-fucose + NADP+ <=> GDP-4-dehydro-6-deoxy-D-mannose + NADPH + H+ (R05692, EC 1.1.1.271). Catalysed by GDP-L-fucose synthase: IT774_01845, IT774_13465.

## UDP-ManNAcA biosynthesis, UDP-GlcNAc => UDP-ManNAcA (module M01014, complete in this genome)
1) UDP-N-acetyl-alpha-D-glucosamine <=> UDP-N-acetyl-D-mannosamine (R00420, EC 5.1.3.14). Catalysed by UDP-N-acetylglucosamine 2-epimerase (non-hydrolysing): wecB (IT774_01810).
2) UDP-N-acetyl-D-mannosamine => UDP-N-acetyl-D-mannosaminouronate. UDP-N-acetyl-D-mannosamine + 2 NAD+ + H2O <=> UDP-N-acetyl-D-mannosaminouronate + 2 NADH + 2 H+ (R03317, EC 1.1.1.336). Catalysed by UDP-N-acetyl-D-mannosaminuronic acid dehydrogenase: wecC (IT774_01815).

## ADP-LDmanHep biosynthesis, sedoheptulose-7P => ADP-LDmanHep (module M00064, partly present)
1) Sedoheptulose 7-phosphate <=> D-glycero-beta-D-manno-Heptose 7-phosphate (R05645, EC 5.3.1.28). Catalysed by D-sedoheptulose 7-phosphate isomerase: IT774_03245.
2) D-glycero-beta-D-manno-Heptose 7-phosphate => D-glycero-beta-D-manno-Heptose 1,7-bisphosphate. ATP + D-glycero-beta-D-manno-Heptose 7-phosphate <=> ADP + D-glycero-beta-D-manno-Heptose 1,7-bisphosphate (R05646, EC 2.7.1.167). Catalysed by D-beta-D-heptose 7-phosphate kinase / D-beta-D-heptose 1-phosphate adenosyltransferase: hldE (IT774_04070).
3) D-glycero-beta-D-manno-Heptose 1,7-bisphosphate => D-glycero-beta-D-manno-Heptose 1-phosphate. D-glycero-beta-D-manno-Heptose 1,7-bisphosphate + H2O <=> D-glycero-beta-D-manno-Heptose 1-phosphate + Orthophosphate (R05647, EC 3.1.3.82). Catalysed by D-glycero-D-manno-heptose 1,7-bisphosphate phosphatase: IT774_08460.
4) D-glycero-beta-D-manno-Heptose 1-phosphate => ADP-D-glycero-beta-D-manno-heptose. ATP + D-glycero-beta-D-manno-Heptose 1-phosphate <=> Diphosphate + ADP-D-glycero-beta-D-manno-heptose (R05644, EC 2.7.7.70). Catalysed by D-beta-D-heptose 7-phosphate kinase / D-beta-D-heptose 1-phosphate adenosyltransferase: hldE.
5) ADP-D-glycero-beta-D-manno-heptose => ADP-L-glycero-beta-D-manno-heptose. Reaction R05176.

## GDP-DDmanHep biosynthesis, sedoheptulose-7P => GDP-DDmanHep (module M01028, partly present)
1) Sedoheptulose 7-phosphate <=> D-glycero-alpha-D-manno-Heptose 7-phosphate (R09769, EC 5.3.1.28). Catalysed by D-sedoheptulose 7-phosphate isomerase: IT774_03245.
2) D-glycero-alpha-D-manno-Heptose 7-phosphate => D-glycero-alpha-D-manno-Heptose 1,7-bisphosphate. Reaction R09770.
3) D-glycero-alpha-D-manno-Heptose 1,7-bisphosphate => D-glycero-alpha-D-manno-Heptose 1-phosphate. D-glycero-alpha-D-manno-Heptose 1,7-bisphosphate + H2O <=> D-glycero-alpha-D-manno-Heptose 1-phosphate + Orthophosphate (R09771, EC 3.1.3.83). Catalysed by D-glycero-D-manno-heptose 1,7-bisphosphate phosphatase: IT774_08460.
4) D-glycero-alpha-D-manno-Heptose 1-phosphate => GDP-D-glycero-alpha-D-manno-heptose. Reaction R09772.

## Further reactions
UDP-N-acetyl-alpha-D-glucosamine => UDP-2-acetamido-2,6-dideoxy-beta-L-arabino-hexos-4-ulose. UDP-N-acetyl-alpha-D-glucosamine <=> UDP-2-acetamido-2,6-dideoxy-beta-L-arabino-hexos-4-ulose + H2O (R09697, EC 4.2.1.115). Catalysed by UDP-N-acetylglucosamine 4,6-dehydratase: pseB (IT774_12455).
UDP-glucose => UDP-glucuronate. UDP-glucose + H2O + 2 NAD+ <=> UDP-glucuronate + 2 NADH + 2 H+ (R00286, EC 1.1.1.22). Catalysed by UDPglucose 6-dehydrogenase: IT774_12900.
Pseudaminic acid => CMP-pseudaminic acid. Pseudaminic acid + CTP <=> CMP-pseudaminic acid + Diphosphate (R09843, EC 2.7.7.81). Catalysed by pseudaminic acid cytidylyltransferase: pseF (IT774_12395).
D-Mannose 1-phosphate <=> GDP-mannose. GTP + D-Mannose 1-phosphate <=> Diphosphate + GDP-mannose (R00885, EC 2.7.7.13). Catalysed by mannose-1-phosphate guanylyltransferase: IT774_08685.
D-Glucose 1-phosphate <=> UDP-glucose. UTP + D-Glucose 1-phosphate <=> Diphosphate + UDP-glucose (R00289, EC 2.7.7.9). Catalysed by UTP--glucose-1-phosphate uridylyltransferase: galU (IT774_12895).
N-Acetyl-alpha-D-glucosamine 1-phosphate => UDP-N-acetyl-alpha-D-glucosamine. UTP + N-Acetyl-alpha-D-glucosamine 1-phosphate <=> Diphosphate + UDP-N-acetyl-alpha-D-glucosamine (R00416, EC 2.7.7.23). Catalysed by bifunctional UDP-N-acetylglucosamine pyrophosphorylase / glucosamine-1-phosphate N-acetyltransferase: glmU (IT774_15745).

## Modules complete in this genome
CMP-KDO biosynthesis, ribulose-5P => CMP-KDO (M00063)
dTDP-L-Rha biosynthesis, Glc-1P => dTDP-L-Rha (M00793)
GDP-L-Fuc biosynthesis, GDP-Man => GDP-L-Fuc (M01016)
UDP-ManNAcA biosynthesis, UDP-GlcNAc => UDP-ManNAcA (M01014)
